Organism: Epidermidibacterium keratini EPI-7, genome GCF_009834025.1 (Actinomycetota); 26 of 67 orthologous groups of one pathway present.

- DusA, tRNA-dihydrouridine synthase (COG0042; EC 1.3.1.91): EK0264_RS02780 (WP_159542674.1, 381 aa)
  (1) 5,6-dihydrouridine(20) in tRNA + NADP(+) = uridine(20) in tRNA + NADPH + H(+). (2) 5,6-dihydrouridine(20) in tRNA + NAD(+) = uridine(20) in tRNA + NADH + H(+)
- MiaA, tRNA A37 N6-isopentenylltransferase MiaA (COG0324; EC 2.5.1.75): EK0264_RS17720 (WP_225983961.1, 312 aa)
  adenosine(37) in tRNA + dimethylallyl diphosphate = N(6)-dimethylallyladenosine(37) in tRNA + diphosphate
- MiaB, tRNA A37 methylthiotransferase MiaB (COG0621; EC 2.8.4.3): EK0264_RS17610 (WP_225983959.1, 469 aa), EK0264_RS17705 (WP_159547052.1, 497 aa)
  N(6)-dimethylallyladenosine(37) in tRNA + (sulfur carrier)-SH + AH2 + 2 S-adenosyl-L-methionine = 2-methylsulfanyl-N(6)-dimethylallyladenosine(37) in tRNA + (sulfur carrier)-H + 5'-deoxyadenosine + L-methionine + A + S-adenosyl-L-homocysteine + 2 H(+)
- TsaB, tRNA A37 threonylcarbamoyladenosine modification protein TsaB (COG1214): EK0264_RS14795 (WP_159546568.1, 223 aa)
- TsaC, tRNA A37 threonylcarbamoyladenosine synthetase subunit TsaC/SUA5/YrdC (COG0009; EC 2.7.7.87): EK0264_RS08785 (WP_159544776.1, 205 aa), EK0264_RS16335 (WP_225983914.1, 220 aa)
  L-threonine + hydrogencarbonate + ATP = L-threonylcarbamoyladenylate + diphosphate + H2O
- TsaD, tRNA A37 threonylcarbamoyltransferase TsaD (COG0533; EC 2.3.1.234): EK0264_RS14805 (WP_225983876.1, 348 aa)
  L-threonylcarbamoyladenylate + adenosine(37) in tRNA = N(6)-L-threonylcarbamoyladenosine(37) in tRNA + AMP + H(+)
- TsaE, tRNA A37 threonylcarbamoyladenosine biosynthesis protein TsaE (COG0802): EK0264_RS14790 (WP_159546567.1, 165 aa)
- Trm11, tRNA G10 N-methylase Trm11 (COG1041; EC 2.1.1.214): EK0264_RS17425 (WP_159547008.1, 343 aa)
  guanosine(10) in tRNA + S-adenosyl-L-methionine = N(2)-methylguanosine(10) in tRNA + S-adenosyl-L-homocysteine + H(+)
- TrmD, tRNA G37 N-methylase TrmD (COG0336; EC 2.1.1.228): EK0264_RS17205 (WP_159546970.1, 251 aa)
  guanosine(37) in tRNA + S-adenosyl-L-methionine = N(1)-methylguanosine(37) in tRNA + S-adenosyl-L-homocysteine + H(+)
- MnmA, tRNA U34 2-thiouridine synthase MnmA/TrmU, contains the PP-loop ATPase domain (COG0482; EC 2.8.1.13): EK0264_RS16755 (WP_159546890.1, 361 aa)
  S-sulfanyl-L-cysteinyl-[protein] + uridine(34) in tRNA + AH2 + ATP = 2-thiouridine(34) in tRNA + L-cysteinyl-[protein] + A + AMP + diphosphate + H(+)
- PcnB, tRNA nucleotidyltransferase/poly(A) polymerase (COG0617; EC 2.7.7.72): EK0264_RS09515 (WP_159545034.1, 478 aa)
  a tRNA precursor + 2 CTP + ATP = a tRNA with a 3' CCA end + 3 diphosphate
- Gcd14, tRNA A58 N-methylase Trm61 (COG2519; EC 2.1.1.220): EK0264_RS18465 (WP_318825929.1, 328 aa)
  adenosine(58) in tRNA + S-adenosyl-L-methionine = N(1)-methyladenosine(58) in tRNA + S-adenosyl-L-homocysteine + H(+)
- SpoU, tRNA G18 (ribose-2'-O)-methylase SpoU (COG0566; EC 2.1.1.34): EK0264_RS00765 (WP_159541994.1, 284 aa), EK0264_RS12695 (WP_225983826.1, 319 aa), EK0264_RS13140 (WP_225983838.1, 262 aa), EK0264_RS13730 (WP_159546381.1, 184 aa), EK0264_RS17300 (WP_225983947.1, 216 aa)
  guanosine(18) in tRNA + S-adenosyl-L-methionine = 2'-O-methylguanosine(18) in tRNA + S-adenosyl-L-homocysteine + H(+)
- TadA, tRNA(Arg) A34 adenosine deaminase TadA (COG0590; EC 3.5.4.33): EK0264_RS11095 (WP_225983799.1, 158 aa), EK0264_RS13655 (WP_159546369.1, 160 aa)
  adenosine(34) in tRNA + H2O + H(+) = inosine(34) in tRNA + NH4(+)
- RluF, tRNA(Tyr)-35 pseudouridylate synthase RluF (COG1187): EK0264_RS00480 (WP_225984023.1, 292 aa)
- Tgt, Queuine/archaeosine tRNA-ribosyltransferase (COG0343; EC 2.4.2.29): EK0264_RS18635 (WP_225983988.1, 408 aa)
  7-aminomethyl-7-carbaguanine + guanosine(34) in tRNA = 7-aminomethyl-7-carbaguanosine(34) in tRNA + guanine
- TiaS, tRNA(Ile2) C34 agmatinyltransferase TiaS (COG1571; EC 6.3.4.22): EK0264_RS18910 (WP_159547260.1, 259 aa)
  cytidine(34) in tRNA(Ile2) + agmatine + ATP + H2O = 2-agmatinylcytidine(34) in tRNA(Ile2) + AMP + 2 phosphate + 2 H(+)
- TilS, tRNA(Ile)-lysidine synthase TilS/MesJ or tRNA-C32 2-thiocytidine synthase TtcA (COG0037; EC 6.3.4.19;EC 2.8.1.-): EK0264_RS12335 (WP_159546033.1, 330 aa)
  cytidine(34) in tRNA(Ile2) + L-lysine + ATP = lysidine(34) in tRNA(Ile2) + AMP + diphosphate + H(+)
- Trm4, tRNA-C34 or C48 C5-methylase Trm4/Trm9 (COG0144; EC:2.1.1.229;EC 2.1.1.-): EK0264_RS00965 (WP_225984032.1, 491 aa)
  5-(carboxymethyl)uridine(34) in tRNA + S-adenosyl-L-methionine = 5-(2-methoxy-2-oxoethyl)uridine(34) in tRNA + S-adenosyl-L-homocysteine
- TrmA, tRNA/tmRNA/rRNA uracil-C5-methylase, TrmA/RlmC/RlmD family (COG2265; EC 2.1.1.35;EC 2.1.1.189;EC 2.1.1.190): EK0264_RS17910 (WP_159547090.1, 406 aa), EK0264_RS18165 (WP_159547135.1, 371 aa)
  uridine(54) in tRNA + S-adenosyl-L-methionine = 5-methyluridine(54) in tRNA + S-adenosyl-L-homocysteine + H(+); uridine(747) in 23S rRNA + S-adenosyl-L-methionine = 5-methyluridine(747) in 23S rRNA + S-adenosyl-L-homocysteine + H(+); uridine(1939) in 23S rRNA + S-adenosyl-L-methionine = 5-methyluridine(1939) in 23S rRNA + S-adenosyl-L-homocysteine + H(+)
- CmoM, tRNA-U34 5-carboxymethoxyuridine methylase CmoM (COG2227; EC:2.1.1.-): EK0264_RS01845 (WP_159542348.1, 254 aa), EK0264_RS03325 (WP_225984098.1, 228 aa), EK0264_RS04200 (WP_159543246.1, 201 aa), EK0264_RS05710 (WP_159543768.1, 244 aa), EK0264_RS10715 (WP_159545471.1, 318 aa), EK0264_RS11805 (WP_159545841.1, 210 aa), EK0264_RS12105 (WP_159545951.1, 211 aa)
- TapT, tRNA-U47 aminocarboxypropyltransferase TapT (COG1187; EC:2.5.1.25): EK0264_RS00480 (WP_225984023.1, 292 aa)
  a uridine in tRNA + S-adenosyl-L-methionine = a 3-[(3S)-3-amino-3-carboxypropyl]uridine in tRNA + S-methyl-5'-thioadenosine + H(+)
- TrmL, tRNA(Leu) C34 or U34 (ribose-2'-O)-methylase TrmL, contains SPOUT domain (COG0219; EC 2.1.1.207): EK0264_RS10830 (WP_159545510.1, 154 aa)
  (1) cytidine(34) in tRNA + S-adenosyl-L-methionine = 2'-O-methylcytidine(34) in tRNA + S-adenosyl-L-homocysteine + H(+). (2) 5-carboxymethylaminomethyluridine(34) in tRNA(Leu) + S-adenosyl-L-methionine = 5-carboxymethylaminomethyl-2'-O-methyluridine(34) in tRNA(Leu) + S-adenosyl-L-homocysteine + H(+)
- TrmR, tRNA 5-hydroxyU34 O-methylase TrmR/YrrM (COG4122; EC 2.1.1.-): EK0264_RS03355 (WP_159542884.1, 244 aa), EK0264_RS04585 (WP_159543386.1, 210 aa)
- TruA, tRNA-U38,U39,U40 pseudouridine synthase TruA (COG0101; EC 5.4.99.12): EK0264_RS14650 (WP_159546540.1, 311 aa)
  uridine(38/39/40) in tRNA = pseudouridine(38/39/40) in tRNA
- TruB, tRNA-U55 pseudouridine synthase TruB (COG0130; EC 5.4.99.25): EK0264_RS17465 (WP_159547013.1, 290 aa)
  uridine(55) in tRNA = pseudouridine(55) in tRNA
Not found in this genome: MiaE (COG4445), TcdA (COG1179), Bud32 (COG3642), Pcc1 (COG2892), TrmB (COG0220), MnmC (COG4121), MnmE (COG0486), MnmG (COG0445), QueA (COG0809), QueC (COG0603), QueD (COG0720), QueE (COG0602), QueFC (COG0780), QueG (COG1600), CCA1 (COG1746), Cgi121 (COG1617), Pus10 (COG1258), SEN2 (COG1676), SelU (COG2603), Tan1 (COG1818), Thg1 (COG4021), TmcA (COG1444), TmcAL (COG1323), Trl1 (COG5324), Trm5 (COG2520), Trm7 (COG0293), TrmFO (COG1206), TrmJ (COG0565), Dcm (COG0270), CmoB (COG0500), TrmK (COG2384), TrmN6 (COG4123), TrmO (COG1720), TrmY (COG1901), Trm1 (COG1867), Trm10 (COG2419), Trm14 (COG0116), TruD (COG0585), Tyw1 (COG0731), Tyw3 (COG1590),  (COG2117)

Pathway or system: tRNA modification.
